# Protein homeostasis > ubiquitin-proteasome system > ubiquitin-fold protein deconjugation > UFM deconjugation > UFM1-specific protease

Organism: Salvia bowleyana
Source: MapMan bin assignment (PLAZA 5.0)

Genes assigned to this bin (1):
- SalBow8G5300

Identifier: 19.2.3.4.1
Parent bin: Protein homeostasis > ubiquitin-proteasome system > ubiquitin-fold protein deconjugation > UFM deconjugation
